Phytohormone action > auxin > transport > auxin efflux transporter (ABCB19)
Triticum aestivum, MapMan bin assignment (PLAZA 5.0)

Identifier: 11.2.4.3
Parent bin: Phytohormone action > auxin > transport

Genes assigned to this bin (4):
- LOC123189417 (ABC transporter B family member 19)
- LOC123045653 (ABC transporter B family member 19)
- LOC123054975 (ABC transporter B family member 19)
- LOC123053525 (ABC transporter B family member 19)
